# Proteasome - Dictyostelium discoideum (cellular slime mold)
KEGG pathway ddi03050
Organism: Dictyostelium discoideum (cellular slime mold) (Eukaryotes > Protists > Amoebozoa > Dictyostelia)
Projected from a reference pathway through KEGG orthologs, so not all of it need apply to this organism.
Class: Genetic Information Processing > Folding, sorting and degradation

The proteasome is a protein-destroying apparatus involved in many essential cellular functions, such as regulation of cell cycle, cell differentiation, signal transduction pathways, antigen processing for appropriate immune responses, stress signaling, inflammatory responses, and apoptosis. It is capable of degrading a variety of cellular proteins in a rapid and timely fashion and most substrate proteins are modified by ubiquitin before their degradation by the proteasome. The proteasome is a large protein complex consisting of a proteolytic core called the 20S particle and ancillary factors that regulate its activity in various ways. The most common form is the 26S proteasome containing one 20S core particle and two 19S regulatory particles that enable the proteasome to degrade ubiquitinated proteins by an ATP-dependent mechanism. Another form is the immunoproteasome containing two 11S regulatory particles, PA28 alpha and PA28 beta, which are induced by interferon gamma under the conditions of intensified immune response. Other regulatory particles include PA28 gamma and PA200. Although PA28 gamma also belongs to a family of activators of the 20S proteasome, it is localized within the nucleus and forms a homoheptamer. PA28 gamma has been implicated in the regulation of cell cycle progression and apoptosis. PA200 has been identified as a large nuclear protein that stimulates proteasomal hydrolysis of peptides.

Genes:
- psmD3 (DDB_G0288621): 26S proteasome non-ATPase regulatory subunit 3 [K03033]
- psmD9 (DDB_G0275753): 26S proteasome non-ATPase regulatory subunit 9 [K06693]
- psmD12 (DDB_G0281051): 26S proteasome non-ATPase regulatory subunit 12 [K03035]
- psmD11 (DDB_G0281315): 26S proteasome non-ATPase regulatory subunit 11 [K03036]
- psmD6 (DDB_G0270188): 26S proteasome non-ATPase regulatory subunit 6 [K03037]
- psmD7 (DDB_G0279633): 26S proteasome non-ATPase regulatory subunit 7 [K03038]
- psmD13 (DDB_G0285105): 26S proteasome non-ATPase regulatory subunit 13 [K03039]
- psmD14 (DDB_G0272566): 26S proteasome non-ATPase regulatory subunit 14 [K03030]
- psmD8-2 (DDB_G0273979): 26S proteasome non-ATPase regulatory subunit 8 [K03031]
- psmD8-1 (DDB_G0272564): 26S proteasome non-ATPase regulatory subunit 8 [K03031]
- DDB_G0287633: DSS1/SEM1 family protein [K10881]
- psmD4 (DDB_G0275775): 26S proteasome non-ATPase regulatory subunit 4 [K03029]
- psmD2 (DDB_G0293752): 26S proteasome non-ATPase regulatory subunit 2 [K03028]
- psmD1 (DDB_G0287953): 26S proteasome non-ATPase regulatory subunit 1 [K03032]
- adrm1-1 (DDB_G0272624): adhesion regulating molecule family protein [K06691]
- psmC2 (DDB_G0276917): 26S protease regulatory subunit 7 [K03061]
- psmC1 (DDB_G0270784): 26S protease regulatory subunit 4 [K03062]
- psmC5 (DDB_G0292382): 26S protease regulatory subunit 8 [K03066]
- psmC6 (DDB_G0284517): 26S protease regulatory subunit S10B [K03064]
- psmC3 (DDB_G0284415): 26S protease regulatory subunit 6A [K03065]
- psmC4 (DDB_G0289003): 26S protease regulatory subunit 6B [K03063]
- psmE3 (DDB_G0285099): proteasome activator 28 subunit [K06698]
- psmE4 (DDB_G0292398): proteasome activator complex subunit 4 [K06699]
- psmA6 (DDB_G0278847): 20S proteasome subunit alpha-6 [K02730; EC 3.4.25.1]
- psmA2 (DDB_G0292122): 20S proteasome subunit alpha-2 [K02726; EC 3.4.25.1]
- psmA4 (DDB_G0280969): 20S proteasome subunit alpha-4 [K02728; EC 3.4.25.1]
- psmA7 (DDB_G0272831): 20S proteasome subunit alpha-7 [K02731; EC 3.4.25.1]
- psmA5 (DDB_G0268538): 20S proteasome subunit alpha-5 [K02729; EC 3.4.25.1]
- psmA1 (DDB_G0282363): 20S proteasome subunit C2 [K02725; EC 3.4.25.1]
- psmA3 (DDB_G0267408): 20S proteasome subunit C8 [K02727; EC 3.4.25.1]
- psmB6 (DDB_G0267390): 20S proteasome subunit beta-6 [K02738; EC 3.4.25.1]
- psmB7 (DDB_G0283679): 20S proteasome subunit beta-7 [K02739; EC 3.4.25.1]
- psmB3 (DDB_G0269772): 20S proteasome subunit beta-3 [K02735; EC 3.4.25.1]
- psmB2 (DDB_G0269472): 20S proteasome subunit beta-2 [K02734; EC 3.4.25.1]
- psmB5 (DDB_G0293784): 20S proteasome subunit beta-5 [K02737; EC 3.4.25.1]
- psmB1 (DDB_G0272969): 20S proteasome subunit beta-1 [K02732; EC 3.4.25.1]
- psmB4-1 (DDB_G0273163): 20S proteasome subunit beta-4 [K02736; EC 3.4.25.1]
- psmB4-2 (DDB_G0273909): 20S proteasome subunit alpha-4 [K02736; EC 3.4.25.1]
- psmF1 (DDB_G0282617): proteasome inhibitor PI31 subunit [K06700]
- DDB_G0267866: proteasome maturation factor UMP1 family protein [K11599]
